Organism: Arachis duranensis

Inferred computationally, by protein orthology, from the curated rice pathway; names of forms and residue numbers follow that pathway's proteins.

Steps, following the curated links (steps without a link are placed after those that make their inputs):

(1) cystathionine beta-lyase
Inputs: H2O + CYSTA
Outputs: L-homocysteine + NH3 + PYR
Takes place in: plastid stroma
Catalyst: aminotransferase (LOC_OS11G35040.1) [cytosol]
Where:
  CYSTA = cystathionine
  PYR = pyruvate
  aminotransferase (LOC_OS11G35040.1) = any of Homologues of aminotransferase / tyrosine transaminase, Aradu.JQ7JG
  Homologues of aminotransferase / tyrosine transaminase = any of Aradu.IEK57, Aradu.JFD8S
Next: step 2, step 3

(2) 5-methyltetrahydropteroyltriglutamate--homocysteine S-methyltransferase
Inputs: LHCYS + 5-methyltetrahydropteroyltri-L-glutamate
Outputs: L-Met + tetrahydropteroyltri-L-glutamate
Takes place in: cytosol
Catalyst: Homologues of 5-methyltetrahydropteroyltriglutamate--homocysteine methyltransferase (LOC_OS12G42876.1), 5-methyltetrahydropteroyltriglutamate-homocysteine S-methyltransferase activity (EC 2.1.1.14)
Where:
  LHCYS = L-homocysteine
  5-methyltetrahydropteroyltri-L-glutamate = 5-methyltetrahydropteroyltri-L-glutamic acid
  L-Met = L-methionine zwitterion
  tetrahydropteroyltri-L-glutamate = tetrahydropteroyltri-L-glutamic acid
  Homologues of 5-methyltetrahydropteroyltriglutamate--homocysteine methyltransferase (LOC_OS12G42876.1) = any of Aradu.NKE3U, Aradu.II7B4
Leads on, in another pathway, to: Methionine adenosyltransferase

(3) S-methyl-L-methionine+L-homocysteine->L-methionine
Inputs: LHCYS + SMM
Outputs: L-Met
Takes place in: cytosol
Catalyst: Homologues of homocysteine S-methyltransferase protein (LOC_OS12G41390.1), S-adenosylmethionine-homocysteine S-methyltransferase activity (EC 2.1.1.10)
Where:
  SMM = S-methyl-L-methionine zwitterion
  Homologues of homocysteine S-methyltransferase protein (LOC_OS12G41390.1) = any of Aradu.LF7PI, Aradu.CKZ6B
Follows, from another pathway: Methionine S-methyltransferase
Leads on, in another pathway, to: Methionine S-methyltransferase

(4) homoserine kinase
Inputs: homoserine + ATP
Outputs: O-phospho-L-homoserine + ADP
Takes place in: plastid stroma
Catalyst: Aradu.X2HBL [cytosol], homoserine kinase activity (EC 2.7.1.39)
Where:
  homoserine = L-homoserine
Follows, from another pathway: homoserine dehydrogenase
Leads on, in another pathway, to: threonine synthase

(5) homocysteine S-methyltransferase
Inputs: LHCYS + AdoMet
Outputs: AdoHcy + L-Met
Takes place in: cytosol
Catalyst: Homologues of homocysteine S-methyltransferase protein (LOC_OS12G41390.1)
Where:
  AdoMet = S-adenosyl-L-methionine zwitterion
  AdoHcy = S-adenosyl-L-homocysteine zwitterion

Participating genes (8): Aradu.CKZ6B, Aradu.IEK57, Aradu.II7B4, Aradu.JFD8S, Aradu.JQ7JG, Aradu.LF7PI, Aradu.NKE3U, Aradu.X2HBL

Name of the pathway: Methionine biosynthesis II
Plant Reactome R-ADU-1119400; GO: L-methionine biosynthetic process (GO:0071265)

Part of: Amino acid biosynthesis